Organism: Mucilaginibacter arboris. Proteins placed by automatic annotation (unreviewed entries).

Member: 3-hydroxyacyl-CoA dehydrogenase (EC 1.1.1.35). Genes: GO621_13925 (A0A7K1SZE4)
  a (3S)-3-hydroxyacyl-CoA + NAD(+) = a 3-oxoacyl-CoA + NADH + H(+) [RHEA:22432]

Pathway: fatty acid beta-oxidation (lipid metabolism) in Mucilaginibacter arboris.
